Coenzyme A biosynthesis in Actinokineospora iranica

Class: Cofactor biosynthesis. Proteins placed by automatic annotation (unreviewed entries).

Sub-pathway: CoA from (R)-pantothenate
Step 1 of 5: pantothenate kinase (EC 2.7.1.33). Genes: coaA (SAMN05216174_104180, A0A1G6P975), coaX (SAMN05216174_11966, A0A1G6XYV2)
  (R)-pantothenate + ATP = (R)-4'-phosphopantothenate + ADP + H(+) [RHEA:16373]
Step 3 of 5: phosphopantothenoylcysteine decarboxylase (EC 4.1.1.36); phosphopantothenate--cysteine ligase (CTP) (EC 6.3.2.5). Genes: coaBC (SAMN05216174_103390, A0A1G6NJG2)
  N-[(R)-4-phosphopantothenoyl]-L-cysteine + H(+) = (R)-4'-phosphopantetheine + CO2 [RHEA:16793]
  (R)-4'-phosphopantothenate + L-cysteine + CTP = N-[(R)-4-phosphopantothenoyl]-L-cysteine + CMP + diphosphate + H(+) [RHEA:19397]
Step 4 of 5: pantetheine-phosphate adenylyltransferase (EC 2.7.7.3). Genes: coaD (SAMN05216174_103237, A0A1G6N9W6)
  (R)-4'-phosphopantetheine + ATP + H(+) = 3'-dephospho-CoA + diphosphate [RHEA:19801]
Step 5 of 5: dephospho-CoA kinase (EC 2.7.1.24). Genes: coaE (SAMN05216174_101452, A0A1G6JKJ3)
  3'-dephospho-CoA + ATP = ADP + CoA + H(+) [RHEA:18245]
